Bacteriochlorophyll biosynthesis (light-independent) in Methylobacterium soli

Class: Porphyrin-containing compound metabolism. Proteins placed by automatic annotation (unreviewed entries).

Member: ferredoxin:protochlorophyllide reductase (ATP-dependent) (EC 1.3.7.7). Genes: bchL (F6X53_07565, A0A6L3T220), bchB (F6X53_07575, A0A6L3T501), bchN (F6X53_07580, A0A6L3T8U1)
  chlorophyllide a + oxidized 2[4Fe-4S]-[ferredoxin] + 2 ADP + 2 phosphate = protochlorophyllide a + reduced 2[4Fe-4S]-[ferredoxin] + 2 ATP + 2 H2O [RHEA:28202]
Member: magnesium-protoporphyrin IX monomethyl ester (oxidative) cyclase (EC 1.14.13.81). Genes: acsF (F6X53_07530, A0A6L3T0N5)
  Mg-protoporphyrin IX 13-monomethyl ester + 3 NADPH + 3 O2 + 2 H(+) = 3,8-divinyl protochlorophyllide a + 3 NADP(+) + 5 H2O [RHEA:33235]
